Carbohydrate-active enzymes of one genome, by CAZy family (locus or protein name [GenBank protein]).
Glycoside Hydrolases (GH) in 31 proteins; GlycosylTransferases (GT) in 31 proteins; Polysaccharide Lyases (PL) in 2 proteins; Carbohydrate Esterases (CE) in 3 proteins; Carbohydrate-Binding Modules (CBM) in 7 proteins

GH1
  NMD71_02420 [XEH47053.1]
GH2
  NMD71_02205 (UidA) [XEH47014.1]
  NMD71_07420 [XEH48179.1]
GH3
  NMD71_09020 (NagZ) [XEH45307.1]
  NMD71_05480 (BglX) [XEH47591.1]
GH4
  NMD71_02250 [XEH47022.1]
  NMD71_07515 [XEH47969.1]
GH8
  NMD71_00640 (BcsZ) [XEH46729.1]
GH13
  NMD71_08035 [XEH48064.1]
GH20
  NMD71_04430 [XEH48150.1]
GH23
  NMD71_14880 (MltC) [XEH46344.1]
  NMD71_04190 [XEH47365.1]
  NMD71_12420 (MltF) [XEH45905.1]
  NMD71_09145 [XEH45331.1]
  NMD71_13520 (SltY) [XEH48242.1]
GH23+CBM50+CBM50
  NMD71_03130 (MltD) [XEH47176.1]
GH32
  NMD71_07610 [XEH47985.1]
GH73
  NMD71_10670 (FlgJ) [XEH45595.1]
GH77
  NMD71_01000 (MalQ) [XEH46796.1]
GH102
  NMD71_12690 (MltA) [XEH45959.1]
GH103
  NMD71_04945 (MltB) [XEH47494.1]
GH105
  NMD71_04845 [XEH47475.1]
GH108
  NMD71_03700 [XEH47277.1]
  NMD71_07835 [XEH48028.1]
GH154
  NMD71_04860 [XEH47478.1]
GH186
  NMD71_11035 [XEH45658.1]
GHnc
  NMD71_16545 [XEH48327.1]
  NMD71_06695 (MltG) [XEH47823.1]
GT2
  NMD71_15855 [XEH46506.1]
  NMD71_10840 [XEH45623.1]
  NMD71_07440 [XEH47955.1]
  NMD71_00630 (BcsA) [XEH46727.1]
  NMD71_11030 (MdoH) [XEH45657.1]
  NMD71_10435 (ArnC) [XEH45557.1]
  NMD71_07405 [XEH47949.1]
GT4
  NMD71_15845 [XEH46504.1]
  NMD71_15820 [XEH46499.1]
  NMD71_15825 [XEH46500.1]
  NMD71_15840 [XEH46503.1]
  NMD71_15815 [XEH46498.1]
GT5
  NMD71_00975 (GlgA) [XEH46791.1]
GT9
  NMD71_15835 (RfaQ) [XEH46502.1]
  NMD71_15805 (RfaC) [XEH46497.1]
  NMD71_15800 (RfaF) [XEH46496.1]
GT19
  NMD71_12530 (LpxB) [XEH45927.1]
GT26
  NMD71_15640 (RffM) [XEH46466.1]
GT28
  NMD71_13070 (MurG) [XEH46026.1]
GT30
  NMD71_15850 (WaaA) [XEH46505.1]
GT35
  NMD71_01005 (MalP) [XEH46797.1]
  NMD71_00970 (GlgP) [XEH48119.1]
  NMD71_04075 (GlgP) [XEH47344.1]
GT51
  NMD71_13575 (MtgA) [XEH46113.1]
  NMD71_01150 (MrcA) [XEH46825.1]
  NMD71_12790 (MrcB) [XEH45974.1]
GT83
  NMD71_10420 (ArnT) [XEH45554.1]
GT119
  NMD71_13075 (FtsW) [XEH48235.1]
GT120
  NMD71_15645 (WzyE) [XEH46467.1]
GT121
  NMD71_15810 (fragment) [XEH48269.1]
GT135
  NMD71_10835 (WzY) [XEH45622.1]
PL8
  NMD71_02665 [XEH47099.1]
  NMD71_02670 [XEH47100.1]
CE9
  NMD71_04400 (NagA) [XEH47398.1]
  NMD71_04840 (NagA) [XEH48155.1]
CE11
  NMD71_13040 (LpxC) [XEH46022.1]
CBM34+GH13
  NMD71_11965 (MalZ) [XEH45824.1]
CBM48+GH13
  NMD71_00990 (GlgB) [XEH46794.1]
  NMD71_00985 (GlgX) [XEH46793.1]
CBM50
  NMD71_09825 (MepM) [XEH45453.1]
  NMD71_02870 (NlpD) [XEH47137.1]
CBM50+CBM50
  NMD71_14495 (AmiB) [XEH48256.1]

The entry described above is Edwardsiella tarda GT26.